DTTP biosynthesis in Sclerurus mexicanus

Class: Pyrimidine metabolism. Proteins placed by automatic annotation (unreviewed entries).

Member: thymidylate synthase (EC 2.1.1.45). Genes: Tyms (SCLMEX_R06208, A0A7K8VZ19)
  dUMP + (6R)-5,10-methylene-5,6,7,8-tetrahydrofolate = 7,8-dihydrofolate + dTMP [RHEA:12104]
